Organism: Heliomicrobium modesticaldum Ice1 ATCC 51547, genome GCF_000019165.1 (Clostridia); 2 of 12 orthologous groups of one pathway present.

- CpaF, Flp/Tad pilus assembly ATPase CpaF/TadA (COG4962): HM1_RS00900 (WP_012281366.1, 483 aa)
- TadB, Flp/Tad pilus assembly platform protein TadB (COG4965): HM1_RS00895 (WP_012281365.1, 309 aa)
Not found in this genome: CpaA (COG4960), CpaB (COG3745), CpaC (COG4964), CpaE (COG4963), Flp (COG3847), RcpB (COG6008), TadC (COG2064), TadD (COG5010), TadE (COG4961), TadF (COG6007)

Pathway or system: Flp/Tad pili.
